# Galactose metabolism - Promethearchaeum syntrophicum
KEGG pathway psyt00052
Organism: Promethearchaeum syntrophicum (Prokaryotes > Archaea > Promethearchaeota > Promethearchaeum)
Derived from the reference map by orthology, which does not show that the pathway is active here.
Class: Metabolism > Carbohydrate metabolism

## UDP-Gal biosynthesis, Gal => UDP-Gal (module M00554, complete in this genome)
1. alpha-D-Galactose => alpha-D-Galactose 1-phosphate. ATP + alpha-D-Galactose <=> ADP + alpha-D-Galactose 1-phosphate (R01092, EC 2.7.1.6). Catalysed by galactokinase: galK (DSAG12_00353).
2. alpha-D-Galactose 1-phosphate <=> UDP-alpha-D-galactose. UDP-glucose + alpha-D-Galactose 1-phosphate <=> D-Glucose 1-phosphate + UDP-alpha-D-galactose (R00955, EC 2.7.7.12). Catalysed by UDPglucose--hexose-1-phosphate uridylyltransferase: galT (DSAG12_00439).

## Further reactions
  UDP-alpha-D-galactose <=> UDP-glucose. UDP-glucose <=> UDP-alpha-D-galactose (R00291, EC 5.1.3.2). Catalysed by UDP-glucose 4-epimerase: DSAG12_02034.
  D-Tagatose 6-phosphate <=> D-Tagatose 1,6-bisphosphate. D-Tagatose 6-phosphate + ATP <=> D-Tagatose 1,6-bisphosphate + ADP (R03236, EC 2.7.1.11). Catalysed by ATP-dependent phosphofructokinase / diphosphate-dependent phosphofructokinase: DSAG12_00460.
  Lactose => alpha-D-Glucose + D-Galactose. Lactose + H2O <=> alpha-D-Glucose + D-Galactose (R01678, EC 3.2.1.23). Catalysed by beta-galactosidase: DSAG12_00871, DSAG12_01258.
  Galactan => D-Galactose. Galactan + H2O <=> D-Galactose + Galactan (R01105, EC 3.2.1.23). Catalysed by beta-galactosidase: DSAG12_00871, DSAG12_01258; beta-galactosidase: DSAG12_01049.
  alpha-D-Galactosyl-(1->3)-1D-myo-inositol <=> D-Galactose + myo-Inositol. alpha-D-Galactosyl-(1->3)-1D-myo-inositol + H2O <=> myo-Inositol + D-Galactose (R01194, EC 3.2.1.22). Catalysed by alpha-galactosidase: DSAG12_02333.
  Raffinose => Sucrose. Raffinose + H2O <=> D-Galactose + Sucrose (R01103, EC 3.2.1.22). Catalysed by alpha-galactosidase: DSAG12_02333.
  Sucrose => D-Glucose + D-Fructose. Sucrose + H2O <=> D-Fructose + D-Glucose (R00801, EC 3.2.1.20). Catalysed by alpha-glucosidase: treZ (DSAG12_01033).
  Melibiose => D-Galactose + D-Glucose. Melibiose + H2O <=> D-Galactose + D-Glucose (R01101, EC 3.2.1.22). Catalysed by alpha-galactosidase: DSAG12_02333.
  Stachyose => D-Galactose + Raffinose. Stachyose + H2O <=> Raffinose + D-Galactose (R03634, EC 3.2.1.22). Catalysed by alpha-galactosidase: DSAG12_02333.
  D-Gal alpha 1->6D-Gal alpha 1->6D-Glucose => Melibiose + D-Galactose. D-Gal alpha 1->6D-Gal alpha 1->6D-Glucose + H2O <=> D-Galactose + Melibiose (R05549, EC 3.2.1.22). Catalysed by alpha-galactosidase: DSAG12_02333.
  D-Glucose 1-phosphate <=> alpha-D-Glucose 6-phosphate (R00959, EC 5.4.2.2). Catalysed by phosphomannomutase / phosphoglucomutase: glmM_2 (DSAG12_02300).
  3-beta-D-Galactosyl-sn-glycerol <=> Glycerol + D-Galactose. 3-beta-D-Galactosyl-sn-glycerol + H2O <=> D-Galactose + Glycerol (R01104, EC 3.2.1.22). Catalysed by alpha-galactosidase: DSAG12_02333.
  Epimelibiose <=> D-Mannose + D-Galactose. Epimelibiose + H2O <=> D-Mannose + D-Galactose (R01329, EC 3.2.1.22). Catalysed by alpha-galactosidase: DSAG12_02333.
  Melibiitol <=> D-Sorbitol + D-Galactose. Melibiitol + H2O <=> D-Sorbitol + D-Galactose (R02926, EC 3.2.1.22). Catalysed by alpha-galactosidase: DSAG12_02333.

## Modules complete in this genome
  UDP-Gal biosynthesis, Gal => UDP-Gal (M00554)
